Pantothenate/CoA biosynthesis in Olleya Bg11-27

Genome GCF_002831645.1 (Bacteroidota); 7 of 13 orthologous groups present.

- PanB, Ketopantoate hydroxymethyltransferase (COG0413; EC 2.1.2.11): CW732_RS11360 (WP_101018337.1, 272 aa)
- PanD, Aspartate 1-decarboxylase (COG0853; EC 4.1.1.11): CW732_RS01765 (WP_101015549.1, 116 aa)
- GadA, Aspartate 1-decarboxylase (COG0076; EC 4.1.1.11): CW732_RS08630 (WP_101017851.1, 457 aa), CW732_RS10050 (WP_101018095.1, 469 aa)
- PanC, Pantothenate synthetase (pantoate--beta-alanine ligase, AMP-forming) (COG0414; EC 6.3.2.1): CW732_RS01770 (WP_101015550.1, 282 aa)
- CoaBC, Phosphopantothenoylcysteine synthetase (COG0452; EC 4.1.1.36;EC 6.3.2.5): CW732_RS10400 (WP_101018156.1, 403 aa)
- CoaD, Phosphopantetheine adenylyltransferase (COG0669; EC 2.7.7.3): CW732_RS18935 (WP_101021049.1, 152 aa)
- CoaE, Dephospho-CoA kinase (COG0237; EC 2.7.1.24): CW732_RS10440 (WP_101018164.1, 199 aa)
Not found in this genome: PanE (COG1893), aPPS (COG1701), CoaA (COG1072), PanK (COG5146), PoK (COG1829), CAB4 (COG1019)
